Organism: Ostreococcus lucimarinus
Source: MapMan bin assignment (Mercator4 X4, Ensembl Plants 39)

Phase (9):
- OSTLU_30187 (predicted protein)
- OSTLU_28911 (predicted protein)
- OSTLU_40562 (hypothetical protein)
- OSTLU_41496 (hypothetical protein)
- OSTLU_45194 (predicted protein)
- OSTLU_8463 (hypothetical protein)
- OSTLU_2736 (predicted protein)
- OSTLU_2735 (predicted protein)
- OSTLU_30529 (predicted protein)

Transfer phase (6):
HSP70D, OSTLU_16185, OSTLU_28552, OSTLU_30771, OSTLU_33536, OSTLU_9276

Export machinery (5):
OSTLU_13171, OSTLU_28662, OSTLU_8592, OSTLU_8108, OSTLU_50812

MapMan bin: Coenzyme metabolism > iron-sulfur cluster assembly machineries > mitochondrial ISC system
Identifier: 7.11.2
Parent bin: Coenzyme metabolism > iron-sulfur cluster assembly machineries
Child terms with annotated genes: Coenzyme metabolism > iron-sulfur cluster assembly machineries > mitochondrial ISC system > assembly phase (9); Coenzyme metabolism > iron-sulfur cluster assembly machineries > mitochondrial ISC system > transfer phase (6); Coenzyme metabolism > iron-sulfur cluster assembly machineries > mitochondrial ISC system > export machinery (5)
